MapMan bin: Protein homeostasis > ubiquitin-proteasome system > ubiquitin-fold protein deconjugation > RUB deconjugation > COP9 signalosome complex > component CSN3
Species: Beta vulgaris
Database: MapMan bin assignment (PLAZA 5.0)
Identifier: 19.2.3.3.1.3
Parent bin: Protein homeostasis > ubiquitin-proteasome system > ubiquitin-fold protein deconjugation > RUB deconjugation > COP9 signalosome complex

Genes assigned to this bin (1):
- EL10As11g23981
